Organism: Heterobasidion irregulare TC 32-1. Proteins placed by automatic annotation (unreviewed entries).

Sub-pathway: (R)-lactate from methylglyoxal
Step 1 of 2: lactoylglutathione lyase (EC 4.4.1.5). Genes: HETIRDRAFT_123386 (W4K5Q3)
  (R)-S-lactoylglutathione = methylglyoxal + glutathione [RHEA:19069]
Step 2 of 2: hydroxyacylglutathione hydrolase (EC 3.1.2.6). Genes: HETIRDRAFT_407630 (W4KIN7)
  an S-(2-hydroxyacyl)glutathione + H2O = a 2-hydroxy carboxylate + glutathione + H(+) [RHEA:21864]

Pathway: methylglyoxal degradation (secondary metabolite metabolism) in Heterobasidion irregulare TC 32-1.
